Cellular respiration > oxidative phosphorylation > NADH dehydrogenase complex > assembly > assembly factor (CIAF1)
Utricularia gibba, MapMan bin assignment (PLAZA 5.0)

Identifier: 2.4.1.5.1
Parent bin: Cellular respiration > oxidative phosphorylation > NADH dehydrogenase complex > assembly

Genes assigned to this bin (1):
- unitig_32.g11245
